Thiamine metabolism in Sphingobacterium sp. 21
Subsystem of KBase model GCF_000192845.1, a genome-scale metabolic model of Sphingobacterium sp. 21. It holds 6 reactions and 6 genes.
The model file names no subsystems; reactions are grouped by the subsystem or pathway that their identifiers have in BiGG, VMH, KEGG or MetaCyc, so a group may be only a fragment of its pathway.

reaction | equation | compartment | EC | gene rule | PMID
ATP:4-amino-5-hydroxymethyl-2-methylpyrimidine 5-phosphotransferase | ATP + Toxopyrimidine ⇌ ADP + H+ + 4-Amino-5-phosphomethyl-2-methylpyrimidine | cytosol | 2.7.1.49 | SPH21_RS22235 | -
ATP:4-amino-2-methyl-5-phosphomethylpyrimidine phosphotransferase | ATP + H+ + 4-Amino-5-phosphomethyl-2-methylpyrimidine ⇌ ADP + 4-Amino-2-methyl-5-diphosphomethylpyrimidine | cytosol | 2.7.4.7 | SPH21_RS22235 | -
2-methyl-4-amino-5-hydroxymethylpyrimidine-diphosphate:4-methyl-5-(2-phosphoethyl)-thiazole 2-methyl-4-aminopyridine-5-methenyltransferase | 4-Methyl-5--2-phosphoethyl-thiazole + 4-Amino-2-methyl-5-diphosphomethylpyrimidine ⇌ PPi + Thiamine phosphate | cytosol | 2.5.1.3 | SPH21_RS06820 | -
ATP:thiamin-phosphate phosphotransferase | ATP + H+ + Thiamine phosphate ⇌ ADP + TPP | cytosol | 2.7.4.16 | SPH21_RS06375 | -
ATP:thiamine diphosphotransferase | ATP + Thiamin ⇌ AMP + TPP + H+ | cytosol | 2.7.6.2 | SPH21_RS26100 | -
1-Deoxy-D-xylulose-5-phosphate pyruvate-lyase (carboxylating) | Pyruvate + H+ + Glyceraldehyde3-phosphate → CO2 + 1-deoxy-D-xylulose5-phosphate | cytosol | 2.2.1.7 | SPH21_RS05570 and SPH21_RS05730 | -

Genes: SPH21_RS06820, SPH21_RS22235, SPH21_RS26100, SPH21_RS05570, SPH21_RS05730, SPH21_RS06375